Alpha-ribazole biosynthesis in Streptomyces gilvosporeus

Class: Nucleoside biosynthesis. Proteins placed by automatic annotation (unreviewed entries).

Sub-pathway: alpha-ribazole from 5,6-dimethylbenzimidazole
Step 1 of 2: nicotinate-nucleotide--dimethylbenzimidazole phosphoribosyltransferase (EC 2.4.2.21). Genes: cobT (B1H19_09750, A0A1V0TNS5), B1H19_12780 (A0A1V0TQ75)
  5,6-dimethylbenzimidazole + nicotinate beta-D-ribonucleotide = alpha-ribazole 5'-phosphate + nicotinate + H(+) [RHEA:11196]
